A KEGG organism pathway
Organism: Equus caballus (horse) (Eukaryotes > Animals > Mammals > Perissodactyla)
Projected from a reference pathway through KEGG orthologs, so not all of it need apply to this organism.

Reaction sequence 1:
Step 1: Lactosylceramide => Globotriaosylceramide. UDP-D-galactose + Lactosylceramide <=> UDP + Globotriaosylceramide (R05960, EC 2.4.1.228). Catalysed by lactosylceramide 4-alpha-galactosyltransferase: A4GALT (102150730).
Step 2: Globotriaosylceramide => Globoside. UDP-N-acetyl-D-galactosamine + Globotriaosylceramide <=> UDP + Globoside (R05962, EC 2.4.1.79). Catalysed by galactosylgalactosylglucosylceramide beta-D-acetylgalactosaminyltransferase: B3GALNT1 (100062101).

Further reactions:
Lactosylceramide => iGb3-Cer. UDP-D-galactose + Lactosylceramide <=> UDP + iGb3-Cer (R11320, EC 2.4.1.87). Catalysed by alpha-1,3-galactosyltransferase 2: A3GALT2 (106782783).
iGb3-Cer => iGb4-Cer. UDP-N-acetyl-D-galactosamine + iGb3-Cer <=> UDP + iGb4-Cer (R11321, EC 2.4.1.79). Catalysed by galactosylgalactosylglucosylceramide beta-D-acetylgalactosaminyltransferase: B3GALNT1.
iGb4-Cer => (Gal)2 (GalNAc)2 (Glc)1 (Cer)1. UDP-N-acetyl-D-galactosamine + iGb4-Cer <=> UDP + G02977 (R11322, EC 2.4.1.88). Catalysed by globoside alpha-N-acetylgalactosaminyltransferase: GBGT1 (100069388).
Globotriaosylceramide => Lactosylceramide. H2O + Globotriaosylceramide <=> D-Galactose + Lactosylceramide (R05961, EC 3.2.1.22). Catalysed by alpha-galactosidase: GLA (100060370).
Globoside => Globotriaosylceramide. H2O + Globoside <=> N-Acetyl-D-galactosamine + Globotriaosylceramide (R05963, EC 3.2.1.52). Catalysed by hexosaminidase: HEXA (100063584), HEXB (100073289).
Globoside => Galactosylgloboside. UDP-D-galactose + Globoside <=> UDP + Galactosylgloboside (R05964, EC 2.4.1.-). Catalysed by beta-1,3-galactosyltransferase 5: B3GALT5 (100051491).
(Gal)4 (GalNAc)1 (Glc)1 (GlcNAc)1 (Cer)1 => (Gal)4 (GalNAc)1 (Glc)1 (GlcNAc)1 (LFuc)1 (Cer)1. GDP-L-fucose + G00103 <=> GDP + G00104 (R05904, EC 2.4.1.152). Catalysed by 4-galactosyl-N-acetylglucosaminide 3-alpha-L-fucosyltransferase: FUT9 (100071396).
Galactosylgloboside => Monosialylgalactosylgloboside. CMP-N-acetylneuraminate + Galactosylgloboside <=> CMP + Monosialylgalactosylgloboside (R05967, EC 2.4.3.2). Catalysed by beta-galactoside alpha-2,3-sialyltransferase (sialyltransferase 4A): ST3GAL1 (100069007); beta-galactoside alpha-2,3-sialyltransferase (sialyltransferase 4B): ST3GAL2 (100054889).
Monosialylgalactosylgloboside => V3(NeuAc)2-Gb5Cer. Monosialylgalactosylgloboside + CMP-N-acetylneuraminate <=> V3(NeuAc)2-Gb5Cer + CMP (R13175, EC 2.4.3.8). Catalysed by alpha-N-acetylneuraminate alpha-2,8-sialyltransferase (sialyltransferase 8A): ST8SIA1 (100064415), ST8SIA1 (111772030), 111772221, 111772374.
Galactosylgloboside => Globo-H. GDP-L-fucose + Galactosylgloboside <=> GDP + Globo-H (R05968, EC 2.4.1.69). Catalysed by galactoside 2-L-fucosyltransferase 1/2: FUT2B (100054216), 100054259, 100054308, FUT1 (100054499).
Globo-H => Globo-A. Globo-H + UDP-N-acetyl-D-galactosamine <=> Globo-A + UDP (R13171, EC 2.4.1.40). Catalysed by histo-blood group ABO system transferase: 100147494, ABO (102149124), 111767452.
Globo-H => Globo-B. Globo-H + UDP-D-galactose <=> Globo-B + UDP (R13172, EC 2.4.1.37). Catalysed by histo-blood group ABO system transferase: 100147494, ABO, 111767452.
Globoside => Forssman antigen. UDP-N-acetyl-D-galactosamine + Globoside <=> UDP + Forssman antigen (R05965, EC 2.4.1.88). Catalysed by globoside alpha-N-acetylgalactosaminyltransferase: GBGT1.
Forssman antigen => Globoside. H2O + Forssman antigen <=> N-Acetyl-D-galactosamine + Globoside (R05966, EC 3.2.1.49). Catalysed by alpha-N-acetylgalactosaminidase: NAGA (100070793).
Globoside => IV4-alpha-Gal-Gb4Cer. UDP-D-galactose + Globoside <=> UDP + IV4-alpha-Gal-Gb4Cer (R11376, EC 2.4.1.228). Catalysed by lactosylceramide 4-alpha-galactosyltransferase: A4GALT.
IV4-alpha-Gal-Gb4Cer => NORint. UDP-N-acetyl-D-galactosamine + IV4-alpha-Gal-Gb4Cer <=> UDP + NORint (R11379, EC 2.4.1.79). Catalysed by galactosylgalactosylglucosylceramide beta-D-acetylgalactosaminyltransferase: B3GALNT1.
NORint => NOR2 antigen. UDP-D-galactose + NORint <=> UDP + NOR2 antigen (R11377, EC 2.4.1.228). Catalysed by lactosylceramide 4-alpha-galactosyltransferase: A4GALT.

This pathway is Glycosphingolipid biosynthesis - globo and isoglobo series - Equus caballus (horse).
KEGG pathway ecb00603
Class: Metabolism > Glycan biosynthesis and metabolism

Modules complete in this genome:
Glycosphingolipid biosynthesis, globo-series, LacCer => Gb4Cer (M00068)
